Vibrio splendidus ME9-GFP
=========================

Carbohydrate-active enzymes of this genome, by CAZy family (locus or protein name [GenBank protein]).
Taxonomy ID: 29497
Lineage: cellular organisms; Bacteria; Pseudomonadati; Pseudomonadota; Gammaproteobacteria; Vibrionales; Vibrionaceae; Vibrio
Glycoside Hydrolases (GH) in 28 proteins; GlycosylTransferases (GT) in 20 proteins; Polysaccharide Lyases (PL) in 7 proteins; Carbohydrate Esterases (CE) in 3 proteins; Auxiliary Activitys (AA) in 1 proteins; Carbohydrate-Binding Modules (CBM) in 9 proteins

GH1
  KLJ63_24035 [URM15894.1]
  KLJ63_22620 [URM15700.1]
GH2
  KLJ63_13265 [URM13852.1]
  KLJ63_13235 (EbgA) [URM13846.1]
  KLJ63_11710 [URM13620.1]
GH3
  KLJ63_03095 (NagZ) [URM14616.1]
GH4
  KLJ63_23775 [URM15855.1]
GH13
  KLJ63_12955 (TreC) [URM13804.1]
  KLJ63_16915 [URM16048.1]
  KLJ63_17310 [URM16105.1]
GH18
  KLJ63_17625 [URM16150.1]
GH18+CBM5
  KLJ63_22825 [URM15725.1]
GH20
  KLJ63_04305 [URM14778.1]
GH23
  KLJ63_03155 [URM15304.1]
  KLJ63_14470 (MltC) [URM14017.1]
GH23+CBM50+CBM50+CBM50
  KLJ63_12720 [URM13768.1]
GH36
  KLJ63_13300 [URM13856.1]
GH63
  KLJ63_13260 (YgjK) [URM13851.1]
  KLJ63_23820 (YgjK) [URM15862.1]
GH73
  KLJ63_04515 (FlgJ) [URM14806.1]
GH94
  KLJ63_22610 [URM15698.1]
  KLJ63_13775 [URM13920.1]
GH103
  KLJ63_12165 [URM13680.1]
GH116
  KLJ63_22600 [URM15696.1]
GHnc
  KLJ63_14005 [URM13955.1]
  KLJ63_11450 (MltG) [URM13587.1]
  KLJ63_04035 [URM14751.1]
GT1
  KLJ63_02330 [URM14511.1]
GT2
  KLJ63_01235 [URM14381.1]
  KLJ63_01460 [URM14409.1]
  KLJ63_08125 [URM15284.1]
  KLJ63_06625 [URM15087.1]
  KLJ63_01485 [URM14414.1]
  KLJ63_08755 [URM13223.1]
  KLJ63_10870 [URM13510.1]
GT4
  KLJ63_01475 [URM14412.1]
  KLJ63_08785 [URM13227.1]
  KLJ63_01480 [URM14413.1]
  KLJ63_08770 [URM13225.1]
  KLJ63_08120 [URM15283.1]
GT9
  KLJ63_01215 [URM14379.1]
GT19
  KLJ63_12765 (LpxB) [URM13776.1]
GT28
  KLJ63_02715 (MurG) [URM14565.1]
GT35
  KLJ63_24495 [URM15954.1]
GT119
  KLJ63_04040 (RodA) [URM14752.1]
GT121
  KLJ63_01290 [URM14387.1]
GTnc
  KLJ63_19140 [URM16347.1]
PL6
  KLJ63_10005 [URM13397.1]
PL7
  KLJ63_03740 [URM14706.1]
  KLJ63_10060 [URM13404.1]
PL15
  KLJ63_10095 [URM13409.1]
PL17
  KLJ63_10155 [URM13416.1]
  KLJ63_10160 [URM13417.1]
CE4
  KLJ63_22315 (PuuE) [URM15657.1]
CE9
  KLJ63_12385 (NagA) [URM13714.1]
CE11
  KLJ63_02740 (LpxC) [URM14570.1]
AA10+CBM73
  KLJ63_20805 (GbpA) [URM15453.1]
CBM5+GH19
  KLJ63_03550 [URM14678.1]
CBM12
  KLJ63_18460 [URM16254.1]
CBM32+PL7
  KLJ63_10075 [URM13407.1]
CBM50
  KLJ63_00300 [URM14263.1]
  KLJ63_14130 (NlpD) [URM13965.1]
CBM50+CBM50+CBM50
  KLJ63_01730 [URM14436.1]